Organism: Rufibacter tibetensis 1351, genome GCF_001310085.1 (Bacteroidota); 3 of 4 orthologous groups of one pathway present.

- SerA, Phosphoglycerate dehydrogenase (COG0111; EC 1.1.1.95): DC20_RS09800 (WP_062545896.1, 630 aa), DC20_RS16405 (WP_062544820.1, 321 aa), DC20_RS18545 (WP_062545196.1, 310 aa)
  (2R)-3-phosphoglycerate + NAD(+) = 3-phosphooxypyruvate + NADH + H(+)
- SerB, Phosphoserine phosphatase (COG0560; EC 3.1.3.3): DC20_RS09800 (WP_062545896.1, 630 aa)
  (1) O-phospho-L-serine + H2O = L-serine + phosphate. (2) O-phospho-D-serine + H2O = D-serine + phosphate
- GlyA, Glycine/serine hydroxymethyltransferase (COG0112; EC 2.1.2.1): DC20_RS08735 (WP_062543481.1, 424 aa)
  (6R)-5,10-methylene-5,6,7,8-tetrahydrofolate + glycine + H2O = (6S)-5,6,7,8-tetrahydrofolate + L-serine
Not found in this genome: SerC (COG1932)

Pathway or system: Serine biosynthesis.
